Ether lipid metabolism in Coprinopsis cinerea (strain Okayama-7 / 130 / ATCC MYA-4618 / FGSC 9003)
Subsystem of Path2Models BMID000000141739, a genome-scale metabolic model of Coprinopsis cinerea (strain Okayama-7 / 130 / ATCC MYA-4618 / FGSC 9003). It holds 4 reactions and 6 genes.
The model assigns no subsystems; reactions are grouped by the KEGG pathway of their KEGG reaction, so a group may be only a fragment of its pathway. Arrows are two-way because the pipeline did not curate directions.

1. 1-Alkyl-2-acetyl-sn-glycero-3-phosphocholine acetohydrolase (MNXR6275_i), EC 3.1.1.47
   H(+) + 1-alkyl-sn-glycero-3-phosphocholine + acetate ⇌ 1-alkyl-2-acetyl-sn-glycero-3-phosphocholine + H2O  (intracellular)
   Genes: CC1G_01084 or CC1G_01372 or CC1G_08205
   KEGG R04452

2. Acetyl-CoA:1-alkyl-sn-glycero-3-phosphocholine 2-O-acetyltransferase (MNXR7817_i), EC 2.3.1.67
   1-alkyl-sn-glycero-3-phosphocholine + acetyl-CoA(4-) ⇌ CoA + 1-alkyl-2-acetyl-sn-glycero-3-phosphocholine  (intracellular)
   Genes: CC1G_08205 or CC1G_01084 or CC1G_01372
   KEGG R03437

3. R07385 (MNXR17269_i), EC 3.1.4.4
   H(+) + 1-(alk-1-enyl)-2-acyl-sn-glycero-3-phosphoethanolamine + H2O ⇌ ethanolamine + 2-Acyl-1-(1-alkenyl)-sn-glycero-3-phosphate  (intracellular)
   Genes: CC1G_02932 or CC1G_07953
   KEGG R07385

4. 1-Alkyl-2-acyl-sn-glycero-3-phosphate phosphohydrolase (MNXR35994_i), EC 3.1.3.4
   H2O + 2-Acyl-1-alkyl-sn-glycero-3-phosphate ⇌ 2 H(+) + phosphate + 1-alkyl-2-acyl-sn-glycerol  (intracellular)
   Genes: CC1G_01386
   KEGG R04162